CHD chromatin remodelers

Organism: Caenorhabditis elegans
Source: Reactome R-CEL-9937848

Inferred computationally, by protein orthology, from the curated human pathway; names of forms and residue numbers follow that pathway's proteins.

Evidence (PubMed): 38971208, 28096241, 25825869, 20832723, 16372014, 18042460, 10811623, 19927129, 21623345, 38367868, 7739555, 28977666, 38081975, 16263726, 17350655, 22575888, 34725129, 37190088, 26895424, 21278251, 28512350, 10021337

Part of: ATP-dependent chromatin remodelers
Child pathways:
- CHD3, CHD4, CHD5 subfamily
- CHD6, CHD7, CHD8, CHD9 subfamily

Participating genes (sub-pathways included) (25): Y43F4B.10, chd-3, chd-7, dcp-66, hda-1, hda-2, hda-3, his-1, his-2, his-40, his-71, hmp-2, htz-1, let-418, lin-40, lin-53, mbd-2, mep-1, nhr-41, nhr-91, rba-1, smo-1, ubc-9, wdr-5.1, ztf-16